FAD biosynthesis in Rubinisphaera brasiliensis DSM 5305

Class: Cofactor biosynthesis. Proteins placed by automatic annotation (unreviewed entries).

Sub-pathway: FAD from FMN
Step 1 of 1: FAD synthase (EC 2.7.7.2); riboflavin kinase (EC 2.7.1.26). Genes: Plabr_2734 (F0SSL8)
  FMN + ATP + H(+) = FAD + diphosphate [RHEA:17237]
  riboflavin + ATP = FMN + ADP + H(+) [RHEA:14357]
